Organism: Dyadobacter luticola. Proteins placed by automatic annotation (unreviewed entries).

Sub-pathway: L-homocysteine from S-adenosyl-L-homocysteine
Step 1 of 1: adenosylhomocysteinase (EC 3.13.2.1). Genes: ahcY (FEN17_14575, A0A5R9KX37)
  S-adenosyl-L-homocysteine + H2O = L-homocysteine + adenosine [RHEA:21708]

Pathway: L-homocysteine biosynthesis (amino-acid biosynthesis) in Dyadobacter luticola.
